Organism: Cyanidiococcus yangmingshanensis. Proteins placed by automatic annotation (unreviewed entries).

Sub-pathway: myo-inositol from D-glucose 6-phosphate
Step 1 of 2: inositol-3-phosphate synthase (EC 5.5.1.4). Genes: F1559_002987 (A0A7J7IMD3), F1559_004980 (A0A7J7IPL6)
  D-glucose 6-phosphate = 1D-myo-inositol 3-phosphate [RHEA:10716]
Step 2 of 2: inositol-phosphate phosphatase (EC 3.1.3.25). Genes: IMPA1_2 (F1559_003835, A0A7J7IFY6), IMPA1_1 (F1559_003029, A0A7J7INY2)
  a myo-inositol phosphate + H2O = myo-inositol + phosphate [RHEA:24056]

Pathway: myo-inositol biosynthesis (polyol metabolism) in Cyanidiococcus yangmingshanensis.
